Cyanoamino acid metabolism - Furfurilactobacillus rossiae
KEGG pathway lros00460
Organism: Furfurilactobacillus rossiae (Prokaryotes > Bacteria > Bacilli > Furfurilactobacillus)
Derived from the reference map by orthology, which does not show that the pathway is active here.
Only part of this genome's gene assignments is listed here.
Class: Metabolism > Metabolism of other amino acids

Reactions:
- Dhurrin => (S)-4-Hydroxymandelonitrile. Dhurrin + H2O <=> (S)-4-Hydroxymandelonitrile + beta-D-Glucose (R10035, EC 3.2.1.21). Catalysed by beta-glucosidase: LROSL1_1272.
- Glycine <=> L-Serine. 5,10-Methylenetetrahydrofolate + Glycine + H2O <=> Tetrahydrofolate + L-Serine (R00945, EC 2.1.2.1). Catalysed by glycine hydroxymethyltransferase: LROSL1_1818.
- Prunasin => Mandelonitrile. Prunasin + H2O <=> Mandelonitrile + D-Glucose (R02558, EC 3.2.1.21). Catalysed by beta-glucosidase: LROSL1_1272.
- Amygdalin => Prunasin. Prunasin + D-Glucose <=> Amygdalin + H2O (R02985, EC 3.2.1.21). Catalysed by beta-glucosidase: LROSL1_1272.
- Lotaustralin => (2R)-2-Hydroxy-2-methylbutanenitrile. Lotaustralin + H2O <=> (2R)-2-Hydroxy-2-methylbutanenitrile + beta-D-Glucose (R10039, EC 3.2.1.21). Catalysed by beta-glucosidase: LROSL1_1272.
- Linamarin => Acetone cyanohydrin. Linamarin + H2O <=> Acetone cyanohydrin + beta-D-Glucose (R10040, EC 3.2.1.21). Catalysed by beta-glucosidase: LROSL1_1272.
